Plant polysaccharide degradation in Shigella sonnei FDAARGOS 71
Subsystem of AGORA2 Shigella sonnei FDAARGOS 71, a genome-scale metabolic model of Shigella sonnei FDAARGOS 71, version 2.01. It holds 4 reactions and 1 gene.

1. a-galactosidase (melibiose), EC 3.2.1.22
   Water + Melibiose => D-Galactose + D-glucose  (cytosol)
   Genes: Shigella_sonnei_FDAARGOS_71__.RAST.CDS.2273

2. a-galactosidase (stachyose), EC 3.2.1.22
   Water + Stachyose <=> D-Galactose + Raffinose  (cytosol)
   Genes: Shigella_sonnei_FDAARGOS_71__.RAST.CDS.2273

3. Raffinose galactohydrolase, EC 3.2.1.22
   Water + Raffinose => D-Galactose + Sucrose  (cytosol)
   Genes: Shigella_sonnei_FDAARGOS_71__.RAST.CDS.2273

4. sucrose hydrolyzing enzyme, EC 3.2.1.26
   Water + Sucrose => D-Fructose + D-glucose  (cytosol)